EMBL GEMs Rubripirellula obstinata CECT 8602: Cell Envelope Biosynthesis
Organism: Rubripirellula obstinata CECT 8602
117 reactions and 34 genes.
The model file names no subsystems; reactions are grouped by the subsystem or pathway that their identifiers have in BiGG, VMH, KEGG or MetaCyc, so a group may be only a fragment of its pathway.

- Acetoacetyl-ACP + H+ + Nicotinamide adenine dinucleotide phosphate - reduced ⇌ (3R)-3-Hydroxyacyl-[acyl-carrier protein] + Nicotinamide adenine dinucleotide phosphate in the cytosol. 3-oxoacyl-[acyl-carrier-protein] reductase (n-C4:0) (EC 1.1.1.100), encoded by WP_068258256.1 or WP_068263120.1.
- (3R)-3-Hydroxyacyl-[acyl-carrier protein] → But-2-enoyl-[acyl-carrier protein] + H2O in the cytosol. 3-hydroxyacyl-[acyl-carrier-protein] dehydratase (n-C4:0) (EC 4.2.1.58), encoded by WP_068262750.1 or WP_068263513.1 or WP_068265573.1.
- But-2-enoyl-[acyl-carrier protein] + H+ + Nicotinamide adenine dinucleotide - reduced → Butyryl-ACP (n-C4:0ACP) + Nicotinamide adenine dinucleotide in the cytosol. Enoyl-[acyl-carrier-protein] reductase (NADH) (n-C4:0) (EC 2.3.1.-), encoded by WP_068262290.1 or WP_068262830.1.
- Butyryl-ACP (n-C4:0ACP) + H+ + Malonyl-[acyl-carrier protein] → 3-Oxohexanoyl-[acyl-carrier protein] + Acyl carrier protein + CO2 in the cytosol. 3-oxoacyl-[acyl-carrier-protein] synthase (n-C6:0) (EC 2.3.1.86), encoded by WP_068258254.1 or WP_068263202.1 or WP_084422942.1.
- 3-Oxohexanoyl-[acyl-carrier protein] + H+ + Nicotinamide adenine dinucleotide phosphate - reduced ⇌ (R)-3-Hydroxyhexanoyl-[acyl-carrier protein] + Nicotinamide adenine dinucleotide phosphate in the cytosol. 3-oxoacyl-[acyl-carrier-protein] reductase (n-C6:0) (EC 2.3.1.86), encoded by WP_068258256.1 or WP_068263120.1.
- (R)-3-Hydroxyhexanoyl-[acyl-carrier protein] → H2O + Trans-Hex-2-enoyl-[acyl-carrier protein] in the cytosol. 3-hydroxyacyl-[acyl-carrier-protein] dehydratase (n-C6:0) (EC 4.2.1.59), encoded by WP_068262750.1 or WP_068263513.1 or WP_068265573.1.
- H+ + Nicotinamide adenine dinucleotide - reduced + Trans-Hex-2-enoyl-[acyl-carrier protein] → Hexanoyl-ACP (n-C6:0ACP) + Nicotinamide adenine dinucleotide in the cytosol. Enoyl-[acyl-carrier-protein] reductase (NADH) (n-C6:0) (EC 2.3.1.-), encoded by WP_068262290.1 or WP_068262830.1.
- H+ + Hexanoyl-ACP (n-C6:0ACP) + Malonyl-[acyl-carrier protein] → 3-Oxooctanoyl-[acyl-carrier protein] + Acyl carrier protein + CO2 in the cytosol. 3-oxoacyl-[acyl-carrier-protein] synthase (n-C8:0) (EC 2.3.1.86), encoded by WP_068258254.1 or WP_068263202.1 or WP_084422942.1.
- 3-Oxooctanoyl-[acyl-carrier protein] + H+ + Nicotinamide adenine dinucleotide phosphate - reduced ⇌ (R)-3-Hydroxyoctanoyl-[acyl-carrier protein] + Nicotinamide adenine dinucleotide phosphate in the cytosol. 3-oxoacyl-[acyl-carrier-protein] reductase (n-C8:0) (EC 2.3.1.86), encoded by WP_068258256.1 or WP_068263120.1.
- (R)-3-Hydroxyoctanoyl-[acyl-carrier protein] → H2O + Trans-Oct-2-enoyl-[acyl-carrier protein] in the cytosol. 3-hydroxyacyl-[acyl-carrier-protein] dehydratase (n-C8:0) (EC 4.2.1.59), encoded by WP_068262750.1 or WP_068263513.1 or WP_068265573.1.
- H+ + Nicotinamide adenine dinucleotide - reduced + Trans-Oct-2-enoyl-[acyl-carrier protein] → Nicotinamide adenine dinucleotide + Octanoyl-ACP (n-C8:0ACP) in the cytosol. Enoyl-[acyl-carrier-protein] reductase (NADH) (n-C8:0) (EC 2.3.1.-), encoded by WP_068262290.1 or WP_068262830.1.
- H+ + Malonyl-[acyl-carrier protein] + Octanoyl-ACP (n-C8:0ACP) → 3-Oxodecanoyl-[acyl-carrier protein] + Acyl carrier protein + CO2 in the cytosol. 3-oxoacyl-[acyl-carrier-protein] synthase (n-C10:0) (EC 2.3.1.86), encoded by WP_068258254.1 or WP_068263202.1 or WP_084422942.1.
- 3-Oxodecanoyl-[acyl-carrier protein] + H+ + Nicotinamide adenine dinucleotide phosphate - reduced ⇌ (R)-3-Hydroxydecanoyl-[acyl-carrier protein] + Nicotinamide adenine dinucleotide phosphate in the cytosol. 3-oxoacyl-[acyl-carrier-protein] reductase (n-C10:0) (EC 2.3.1.86), encoded by WP_068258256.1 or WP_068263120.1.
- (R)-3-Hydroxydecanoyl-[acyl-carrier protein] → H2O + Trans-Dec-2-enoyl-[acyl-carrier protein] in the cytosol. 3-hydroxyacyl-[acyl-carrier-protein] dehydratase (n-C10:0) (EC 4.2.1.59), encoded by WP_068262750.1 or WP_068263513.1 or WP_068265573.1.
- H+ + Nicotinamide adenine dinucleotide - reduced + Trans-Dec-2-enoyl-[acyl-carrier protein] → Decanoyl-ACP (n-C10:0ACP) + Nicotinamide adenine dinucleotide in the cytosol. Enoyl-[acyl-carrier-protein] reductase (NADH) (n-C10:0) (EC 2.3.1.-), encoded by WP_068262290.1 or WP_068262830.1.
- Decanoyl-ACP (n-C10:0ACP) + H+ + Malonyl-[acyl-carrier protein] → 3-Oxododecanoyl-[acyl-carrier protein] + Acyl carrier protein + CO2 in the cytosol. 3-oxoacyl-[acyl-carrier-protein] synthase (n-C12:0) (EC 2.3.1.86), encoded by WP_068258254.1 or WP_068263202.1 or WP_084422942.1.
- 3-Oxododecanoyl-[acyl-carrier protein] + H+ + Nicotinamide adenine dinucleotide phosphate - reduced ⇌ (R)-3-Hydroxydodecanoyl-[acyl-carrier protein] + Nicotinamide adenine dinucleotide phosphate in the cytosol. 3-oxoacyl-[acyl-carrier-protein] reductase (n-C12:0) (EC 2.3.1.86), encoded by WP_068258256.1 or WP_068263120.1.
- (R)-3-Hydroxydodecanoyl-[acyl-carrier protein] → H2O + Trans-Dodec-2-enoyl-[acyl-carrier protein] in the cytosol. 3-hydroxyacyl-[acyl-carrier-protein] dehydratase (n-C12:0) (EC 4.2.1.59), encoded by WP_068262750.1 or WP_068263513.1 or WP_068265573.1.
- H+ + Nicotinamide adenine dinucleotide - reduced + Trans-Dodec-2-enoyl-[acyl-carrier protein] → Dodecanoyl-ACP (n-C12:0ACP) + Nicotinamide adenine dinucleotide in the cytosol. Enoyl-[acyl-carrier-protein] reductase (NADH) (n-C12:0) (EC 2.3.1.-), encoded by WP_068262290.1 or WP_068262830.1.
- Dodecanoyl-ACP (n-C12:0ACP) + H+ + Malonyl-[acyl-carrier protein] → 3-Oxotetradecanoyl-[acyl-carrier protein] + Acyl carrier protein + CO2 in the cytosol. 3-oxoacyl-[acyl-carrier-protein] synthase (n-C14:0) (EC 2.3.1.86), encoded by WP_068258254.1 or WP_068263202.1 or WP_084422942.1.
- 3-Oxotetradecanoyl-[acyl-carrier protein] + H+ + Nicotinamide adenine dinucleotide phosphate - reduced ⇌ (R)-3-Hydroxytetradecanoyl-[acyl-carrier protein] + Nicotinamide adenine dinucleotide phosphate in the cytosol. 3-oxoacyl-[acyl-carrier-protein] reductase (n-C14:0) (EC 2.3.1.86), encoded by WP_068258256.1 or WP_068263120.1.
- (R)-3-Hydroxytetradecanoyl-[acyl-carrier protein] → H2O + Trans-Tetradec-2-enoyl-[acyl-carrier protein] in the cytosol. 3-hydroxyacyl-[acyl-carrier-protein] dehydratase (n-C14:0) (EC 4.2.1.59), encoded by WP_068262750.1 or WP_068263513.1 or WP_068265573.1.
- H+ + Nicotinamide adenine dinucleotide - reduced + Trans-Tetradec-2-enoyl-[acyl-carrier protein] → Myristoyl-ACP (n-C14:0ACP) + Nicotinamide adenine dinucleotide in the cytosol. Enoyl-[acyl-carrier-protein] reductase (NADH) (n-C14:0) (EC 2.3.1.-), encoded by WP_068262290.1 or WP_068262830.1.
- H+ + Malonyl-[acyl-carrier protein] + Myristoyl-ACP (n-C14:0ACP) → 3-Oxohexadecanoyl-[acyl-carrier protein] + Acyl carrier protein + CO2 in the cytosol. 3-oxoacyl-[acyl-carrier-protein] synthase (n-C16:0) (EC 2.3.1.86), encoded by WP_068258254.1 or WP_068263202.1 or WP_084422942.1.
- 3-Oxohexadecanoyl-[acyl-carrier protein] + H+ + Nicotinamide adenine dinucleotide phosphate - reduced ⇌ R-3-hydroxypalmitoyl-[acyl-carrier protein] + Nicotinamide adenine dinucleotide phosphate in the cytosol. 3-oxoacyl-[acyl-carrier-protein] reductase (n-C16:0) (EC 2.3.1.86), encoded by WP_068258256.1 or WP_068263120.1.
- R-3-hydroxypalmitoyl-[acyl-carrier protein] → H2O + Trans-Hexadec-2-enoyl-[acyl-carrier protein] in the cytosol. 3-hydroxyacyl-[acyl-carrier-protein] dehydratase (n-C16:0) (EC 4.2.1.59), encoded by WP_068262750.1 or WP_068263513.1 or WP_068265573.1.
- H+ + Nicotinamide adenine dinucleotide - reduced + Trans-Hexadec-2-enoyl-[acyl-carrier protein] → Nicotinamide adenine dinucleotide + Palmitoyl-ACP (n-C16:0ACP) in the cytosol. Enoyl-[acyl-carrier-protein] reductase (NADH) (n-C16:0) (EC 1.3.1.9), encoded by WP_068262290.1 or WP_068262830.1.
- H+ + Malonyl-[acyl-carrier protein] + Palmitoyl-ACP (n-C16:0ACP) → 3-Oxooctadecanoyl-[acyl-carrier protein] + Acyl carrier protein + CO2 in the cytosol. 3-oxoacyl-[acyl-carrier-protein] synthase (n-C18:0) (EC 2.3.1.41), encoded by WP_068258254.1 or WP_068263202.1 or WP_084422942.1.
- 3-Oxooctadecanoyl-[acyl-carrier protein] + H+ + Nicotinamide adenine dinucleotide phosphate - reduced ⇌ (R)-3-Hydroxyoctadecanoyl-[acyl-carrier protein] + Nicotinamide adenine dinucleotide phosphate in the cytosol. 3-oxoacyl-[acyl-carrier-protein] reductase (n-C18:0) (EC 1.1.1.100), encoded by WP_068258256.1 or WP_068263120.1.
- (R)-3-Hydroxyoctadecanoyl-[acyl-carrier protein] → H2O + Trans-octadec-2-enoyl-[acyl-carrier protein] in the cytosol. 3-hydroxyacyl-[acyl-carrier-protein] dehydratase (n-C18:0) (EC 4.2.1.61), encoded by WP_068262750.1 or WP_068263513.1 or WP_068265573.1.
- H+ + Nicotinamide adenine dinucleotide - reduced + Trans-octadec-2-enoyl-[acyl-carrier protein] → Nicotinamide adenine dinucleotide + Octadecanoyl-ACP (n-C18:0ACP) in the cytosol. Enoyl-[acyl-carrier-protein] reductase (NADH) (n-C18:0) (EC 1.3.1.9), encoded by WP_068262290.1 or WP_068262830.1.
- H+ + Nicotinamide adenine dinucleotide phosphate - reduced + Trans-octadec-2-enoyl-[acyl-carrier protein] → Nicotinamide adenine dinucleotide phosphate + Octadecanoyl-ACP (n-C18:0ACP) in the cytosol. Enoyl-[acyl-carrier-protein] reductase (NADPH) (n-C18:0) (EC 1.3.1.10), encoded by WP_068262290.1 or WP_068262830.1.
- Acyl carrier protein + ATP + Tetradecanoate (n-C14:0) → AMP + Myristoyl-ACP (n-C14:0ACP) + Diphosphate in the cytosol. Acyl-[acyl-carrier-protein] synthetase (n-C14:0) (EC 6.2.1.20), encoded by WP_068264573.1 or WP_084422293.1.
- Acyl carrier protein + ATP + Tetradecenoate (n-C14:1) → AMP + Diphosphate + Cis-tetradec-7-enoyl-[acyl-carrier protein] (n-C14:1) in the cytosol. Acyl-[acyl-carrier-protein] synthetase  (n-C14:1) (EC 6.2.1.20), encoded by WP_068264573.1 or WP_084422293.1.
- H+ + Malonyl-[acyl-carrier protein] + Cis-tetradec-7-enoyl-[acyl-carrier protein] (n-C14:1) → 3-oxo-cis-palm-9-eoyl-[acyl-carrier protein] + Acyl carrier protein + CO2 in the cytosol. 3-oxoacyl-[acyl-carrier-protein] synthase (n-C16:1) (EC 2.3.1.41), encoded by WP_068258254.1 or WP_068263202.1 or WP_084422942.1.
- 3-oxo-cis-palm-9-eoyl-[acyl-carrier protein] + H+ + Nicotinamide adenine dinucleotide phosphate - reduced → (R)-3-hydroxy-cis-palm-9-eoyl-[acyl-carrier protein] + Nicotinamide adenine dinucleotide phosphate in the cytosol. 3-oxoacyl-[acyl-carrier-protein] reductase (n-C16:1) (EC 1.1.1.100), encoded by WP_068258256.1 or WP_068263120.1.
- (R)-3-hydroxy-cis-palm-9-eoyl-[acyl-carrier protein] → H2O + Trans-3-cis-9-palmitoleoyl-[acyl-carrier protein] in the cytosol. 3-hydroxyacyl-[acyl-carrier-protein] dehydratase (n-C16:1) (EC 4.2.1.61), encoded by WP_068262750.1 or WP_068263513.1 or WP_068265573.1.
- H+ + Nicotinamide adenine dinucleotide - reduced + Trans-3-cis-9-palmitoleoyl-[acyl-carrier protein] → Cis-hexadec-9-enoyl-[acyl-carrier protein] (n-C16:1) + Nicotinamide adenine dinucleotide in the cytosol. Enoyl-[acyl-carrier-protein] reductase (NADH) (n-C16:1) (EC 1.3.1.9), encoded by WP_068262290.1 or WP_068262830.1.
- H+ + Cis-hexadec-9-enoyl-[acyl-carrier protein] (n-C16:1) + Malonyl-[acyl-carrier protein] → 3-oxo-cis-vacc-11-enoyl-[acyl-carrier protein] + Acyl carrier protein + CO2 in the cytosol. 3-oxoacyl-[acyl-carrier-protein] synthase (n-C18:1) (EC 2.3.1.179), encoded by WP_068258254.1 or WP_068263202.1 or WP_084422942.1.
- 3-oxo-cis-vacc-11-enoyl-[acyl-carrier protein] + H+ + Nicotinamide adenine dinucleotide phosphate - reduced → (R)-3-hydroxy-cis-vacc-11-enoyl-[acyl-carrier protein] + Nicotinamide adenine dinucleotide phosphate in the cytosol. 3-oxoacyl-[acyl-carrier-protein] reductase (n-C18:1) (EC 1.1.1.100), encoded by WP_068258256.1 or WP_068263120.1.
- (R)-3-hydroxy-cis-vacc-11-enoyl-[acyl-carrier protein] → H2O + Trans-3-cis-11-vacceoyl-[acyl-carrier protein] in the cytosol. 3-hydroxyacyl-[acyl-carrier-protein] dehydratase (n-C18:1) (EC 4.2.1.61), encoded by WP_068262750.1 or WP_068263513.1 or WP_068265573.1.
- H+ + Nicotinamide adenine dinucleotide - reduced + Trans-3-cis-11-vacceoyl-[acyl-carrier protein] → Nicotinamide adenine dinucleotide + Cis-octadec-11-enoyl-[acyl-carrier protein] (n-C18:1) in the cytosol. Enoyl-[acyl-carrier-protein] reductase (NADH) (n-C18:1) (EC 1.3.1.9), encoded by WP_068262290.1 or WP_068262830.1.
- H+ + Nicotinamide adenine dinucleotide phosphate - reduced + Trans-3-cis-11-vacceoyl-[acyl-carrier protein] → Nicotinamide adenine dinucleotide phosphate + Cis-octadec-11-enoyl-[acyl-carrier protein] (n-C18:1) in the cytosol. Enoyl-[acyl-carrier-protein] reductase (NADPH) (n-C18:1) (EC 1.3.1.10), encoded by WP_068262290.1 or WP_068262830.1.
- Acyl carrier protein + ATP + Hexadecanoate (n-C16:0) → AMP + Palmitoyl-ACP (n-C16:0ACP) + Diphosphate in the cytosol. Acyl-[acyl-carrier-protein] synthetase  (n-C16:0) (EC 6.2.1.20), encoded by WP_068264573.1 or WP_084422293.1.
- Acyl carrier protein + ATP + Hexadecenoate (n-C16:1) → AMP + Cis-hexadec-9-enoyl-[acyl-carrier protein] (n-C16:1) + Diphosphate in the cytosol. Acyl-[acyl-carrier-protein] synthetase  (n-C16:1), encoded by WP_068264573.1 or WP_084422293.1.
- Acyl carrier protein + ATP + Octadecenoate (n-C18:1) → AMP + Cis-octadec-11-enoyl-[acyl-carrier protein] (n-C18:1) + Diphosphate in the cytosol. Acyl-[acyl-carrier-protein] synthetase  (n-C18:1), encoded by WP_068264573.1 or WP_084422293.1.
- Acyl carrier protein + ATP + Octadecanoate (n-C18:0) → AMP + Octadecanoyl-ACP (n-C18:0ACP) + Diphosphate in the cytosol. Acyl-[acyl-carrier-protein] synthetase  (n-C18:0) (EC 6.2.1.20), encoded by WP_068264573.1 or WP_084422293.1.
- Acyl carrier protein + ATP + Dodecanoate (n-C12:0) → AMP + Dodecanoyl-ACP (n-C12:0ACP) + Diphosphate in the cytosol. Acyl-[acyl-carrier-protein] synthetase  (n-C12:0) (EC 6.2.1.), encoded by WP_068264573.1 or WP_084422293.1.
- Acyl carrier protein + ATP + Decanoate (n-C10:0) → AMP + Decanoyl-ACP (n-C10:0ACP) + Diphosphate in the cytosol. Acyl-[acyl-carrier-protein] synthetase  (n-C10:0) (EC 6.2.1.20), encoded by WP_068264573.1 or WP_084422293.1.
- Acyl carrier protein + ATP + Octanoate (n-C8:0) → AMP + Octanoyl-ACP (n-C8:0ACP) + Diphosphate in the cytosol. Acyl-[acyl-carrier-protein] synthetase  (n-C8:0) (EC 6.2.1.), encoded by WP_068264573.1 or WP_084422293.1.
- H+ + Nicotinamide adenine dinucleotide phosphate - reduced + Trans-3-cis-9-palmitoleoyl-[acyl-carrier protein] → Cis-hexadec-9-enoyl-[acyl-carrier protein] (n-C16:1) + Nicotinamide adenine dinucleotide phosphate in the cytosol. Enoyl-[acyl-carrier-protein] reductase (NADPH) (n-C16:1) (EC 1.3.1.10), encoded by WP_068262290.1 or WP_068262830.1.
- H+ + Nicotinamide adenine dinucleotide phosphate - reduced + Trans-Hexadec-2-enoyl-[acyl-carrier protein] → Nicotinamide adenine dinucleotide phosphate + Palmitoyl-ACP (n-C16:0ACP) in the cytosol. Enoyl-[acyl-carrier-protein] reductase (NADPH) (n-C16:0) (EC 1.3.1.10), encoded by WP_068262290.1 or WP_068262830.1.
- H+ + Nicotinamide adenine dinucleotide phosphate - reduced + Trans-Tetradec-2-enoyl-[acyl-carrier protein] → Myristoyl-ACP (n-C14:0ACP) + Nicotinamide adenine dinucleotide phosphate in the cytosol. Enoyl-[acyl-carrier-protein] reductase (NADPH) (n-C14:0) (EC 2.3.1.86), encoded by WP_068262290.1 or WP_068262830.1.
- H+ + Nicotinamide adenine dinucleotide phosphate - reduced + Trans-Dodec-2-enoyl-[acyl-carrier protein] → Dodecanoyl-ACP (n-C12:0ACP) + Nicotinamide adenine dinucleotide phosphate in the cytosol. Enoyl-[acyl-carrier-protein] reductase (NADPH) (n-C12:0) (EC 2.3.1.86), encoded by WP_068262290.1 or WP_068262830.1.
- H+ + Nicotinamide adenine dinucleotide phosphate - reduced + Trans-Dec-2-enoyl-[acyl-carrier protein] → Decanoyl-ACP (n-C10:0ACP) + Nicotinamide adenine dinucleotide phosphate in the cytosol. Enoyl-[acyl-carrier-protein] reductase (NADPH) (n-C10:0) (EC 2.3.1.86), encoded by WP_068262290.1 or WP_068262830.1.
- Trans-Dec-2-enoyl-[acyl-carrier protein] ⇌ Cis-dec-3-enoyl-[acyl-carrier protein] (n-C10:1) in the cytosol. Trans-2-decenoyl-ACP isomerase, encoded by WP_068262750.1.
- Cis-dec-3-enoyl-[acyl-carrier protein] (n-C10:1) + H+ + Malonyl-[acyl-carrier protein] → 3-oxo-cis-dodec-5-enoyl-[acyl-carrier protein] + Acyl carrier protein + CO2 in the cytosol. 3-oxoacyl-[acyl-carrier-protein] synthase (n-C12:1) (EC 2.3.1.41), encoded by WP_068258254.1 or WP_068263202.1 or WP_084422942.1.
- 3-oxo-cis-dodec-5-enoyl-[acyl-carrier protein] + H+ + Nicotinamide adenine dinucleotide phosphate - reduced → (R)-3-hydroxy-cis-dodec-5-enoyl-[acyl-carrier protein] + Nicotinamide adenine dinucleotide phosphate in the cytosol. 3-oxoacyl-[acyl-carrier-protein] reductase (n-C12:1) (EC 1.1.1.100), encoded by WP_068258256.1 or WP_068263120.1.
- (R)-3-hydroxy-cis-dodec-5-enoyl-[acyl-carrier protein] → H2O + Trans-3-cis-5-dodecenoyl-[acyl-carrier protein] in the cytosol. 3-hydroxyacyl-[acyl-carrier-protein] dehydratase (n-C12:1) (EC 4.2.1.61), encoded by WP_068262750.1 or WP_068263513.1 or WP_068265573.1.
- H+ + Nicotinamide adenine dinucleotide - reduced + Trans-3-cis-5-dodecenoyl-[acyl-carrier protein] → Cis-dodec-5-enoyl-[acyl-carrier protein] (n-C12:1) + Nicotinamide adenine dinucleotide in the cytosol. Enoyl-[acyl-carrier-protein] reductase (NADH) (n-C12:1) (EC 1.3.1.9), encoded by WP_068262290.1 or WP_068262830.1.
- Cis-dodec-5-enoyl-[acyl-carrier protein] (n-C12:1) + H+ + Malonyl-[acyl-carrier protein] → 3-oxo-cis-myristol-7-eoyl-[acyl-carrier protein] + Acyl carrier protein + CO2 in the cytosol. 3-oxoacyl-[acyl-carrier-protein] synthase (n-C14:1) (EC 2.3.1.41), encoded by WP_068258254.1 or WP_068263202.1 or WP_084422942.1.
- 3-oxo-cis-myristol-7-eoyl-[acyl-carrier protein] + H+ + Nicotinamide adenine dinucleotide phosphate - reduced → (R)-3-hydroxy-cis-myristol-7-eoyl-[acyl-carrier protein] + Nicotinamide adenine dinucleotide phosphate in the cytosol. 3-oxoacyl-[acyl-carrier-protein] reductase (n-C14:1) (EC 1.1.1.100), encoded by WP_068258256.1 or WP_068263120.1.
- (R)-3-hydroxy-cis-myristol-7-eoyl-[acyl-carrier protein] → H2O + Trans-3-cis-7-myristoleoyl-[acyl-carrier protein] in the cytosol. 3-hydroxyacyl-[acyl-carrier-protein] dehydratase (n-C14:1) (EC 4.2.1.61), encoded by WP_068262750.1 or WP_068263513.1 or WP_068265573.1.
- H+ + Nicotinamide adenine dinucleotide - reduced + Trans-3-cis-7-myristoleoyl-[acyl-carrier protein] → Nicotinamide adenine dinucleotide + Cis-tetradec-7-enoyl-[acyl-carrier protein] (n-C14:1) in the cytosol. Enoyl-[acyl-carrier-protein] reductase (NADH) (n-C14:1) (EC 1.3.1.9), encoded by WP_068262290.1 or WP_068262830.1.
- H+ + Nicotinamide adenine dinucleotide phosphate - reduced + Trans-3-cis-7-myristoleoyl-[acyl-carrier protein] → Nicotinamide adenine dinucleotide phosphate + Cis-tetradec-7-enoyl-[acyl-carrier protein] (n-C14:1) in the cytosol. Enoyl-[acyl-carrier-protein] reductase (NADPH) (n-C14:1) (EC 1.3.1.10), encoded by WP_068262290.1 or WP_068262830.1.
- H+ + Nicotinamide adenine dinucleotide phosphate - reduced + Trans-3-cis-5-dodecenoyl-[acyl-carrier protein] → Cis-dodec-5-enoyl-[acyl-carrier protein] (n-C12:1) + Nicotinamide adenine dinucleotide phosphate in the cytosol. Enoyl-[acyl-carrier-protein] reductase (NADPH) (n-C12:1) (EC 1.3.1.10), encoded by WP_068262290.1 or WP_068262830.1.
- H+ + Nicotinamide adenine dinucleotide phosphate - reduced + Trans-Oct-2-enoyl-[acyl-carrier protein] → Nicotinamide adenine dinucleotide phosphate + Octanoyl-ACP (n-C8:0ACP) in the cytosol. Enoyl-[acyl-carrier-protein] reductase (NADPH) (n-C8:0) (EC 2.3.1.86), encoded by WP_068262290.1 or WP_068262830.1.
- H+ + Nicotinamide adenine dinucleotide phosphate - reduced + Trans-Hex-2-enoyl-[acyl-carrier protein] → Hexanoyl-ACP (n-C6:0ACP) + Nicotinamide adenine dinucleotide phosphate in the cytosol. Enoyl-[acyl-carrier-protein] reductase (NADPH) (n-C6:0) (EC 2.3.1.86), encoded by WP_068262290.1 or WP_068262830.1.
- But-2-enoyl-[acyl-carrier protein] + H+ + Nicotinamide adenine dinucleotide phosphate - reduced → Butyryl-ACP (n-C4:0ACP) + Nicotinamide adenine dinucleotide phosphate in the cytosol. Enoyl-[acyl-carrier-protein] reductase (NADPH) (n-C4:0) (EC 2.3.1.86), encoded by WP_068262290.1 or WP_068262830.1.
- 2 D-Alanine + ATP ⇌ ADP + D-Alanyl-D-alanine + H+ + Phosphate in the cytosol. D-alanine-D-alanine ligase (reversible) (EC 6.3.2.4), encoded by WP_068259022.1.
- D-Alanyl-D-alanine + ATP + UDP-N-acetylmuramoyl-L-alanyl-D-gamma-glutamyl-meso-2,6-diaminopimelate → ADP + H+ + Phosphate + UDP-N-acetylmuramoyl-L-alanyl-D-glutamyl-meso-2,6-diaminopimeloyl-D-alanyl-D-alanine in the cytosol. UDP-N-acetylmuramoyl-L-alanyl-D-glutamyl-meso-2,6-diaminopimeloyl-D-alanyl-D-alanine synthetase (EC 6.3.2.10), no gene assigned.
- Undecaprenyl phosphate + UDP-N-acetylmuramoyl-L-alanyl-D-glutamyl-meso-2,6-diaminopimeloyl-D-alanyl-D-alanine → Undecaprenyl-diphospho-N-acetylmuramoyl-L-alanyl-D-glutamyl-meso-2,6-diaminopimeloyl-D-alanyl-D-alanine + UMP in the cytosol. Phospho-N-acetylmuramoyl-pentapeptide-transferase (meso-2,6-diaminopimelate) (EC 2.7.8.13), no gene assigned.
- UDP-N-acetyl-D-glucosamine + Undecaprenyl-diphospho-N-acetylmuramoyl-L-alanyl-D-glutamyl-meso-2,6-diaminopimeloyl-D-alanyl-D-alanine → H+ + Undecaprenyl-diphospho-N-acetylmuramoyl-(N-acetylglucosamine)-L-ala-D-glu-meso-2,6-diaminopimeloyl-D-ala-D-ala + UDP in the cytosol. UDP-N-acetylglucosamine-N-acetylmuramyl-(pentapeptide)pyrophosphoryl-undecaprenol N-acetylglucosamine transferase (EC 2.4.1.227), no gene assigned.
- Decanoyl-CoA (n-C10:0CoA) + H2O → Coenzyme A + Decanoate (n-C10:0) + H+ in the cytosol. Fatty-acid-CoA thioesterase (decanoate) (EC 3.1.2.2), no gene assigned.
- H2O + Octanoyl-CoA (n-C8:0CoA) → Coenzyme A + H+ + Octanoate (n-C8:0) in the cytosol. Fatty-acid-CoA thioesterase (octanoate), no gene assigned.
- ATP [cytosol] + Coenzyme A [cytosol] + Dodecanoate (n-C12:0) [periplasm] + H+ [periplasm] → AMP [cytosol] + Dodecanoyl-CoA (n-C12:0CoA) [cytosol] + H+ [cytosol] + Diphosphate [cytosol]. Fatty-acid-CoA ligase (dodecanoate transport via vectoral Co-A coupling), encoded by WP_068264573.1 or WP_084422705.1.
- ATP [cytosol] + Coenzyme A [cytosol] + H+ [periplasm] + Tetradecanoate (n-C14:0) [periplasm] → AMP [cytosol] + H+ [cytosol] + Diphosphate [cytosol] + Tetradecanoyl-CoA (n-C14:0CoA) [cytosol]. Fatty-acid-CoA ligase (tetradecanoate transport via vectoral Co-A coupling), encoded by WP_068264573.1 or WP_084422705.1.
- H2O + Tetradecanoyl-CoA (n-C14:0CoA) → Coenzyme A + H+ + Tetradecanoate (n-C14:0) in the cytosol. Fatty-acid-CoA thioesterase (tetradecanoate) (EC 3.1.2.2), no gene assigned.
- ATP [cytosol] + Coenzyme A [cytosol] + H+ [periplasm] + Tetradecenoate (n-C14:1) [periplasm] → AMP [cytosol] + H+ [cytosol] + Diphosphate [cytosol] + Tetradecenoyl-CoA (n-C14:1CoA) [cytosol]. Fatty-acid-CoA ligase (tetradecenoate transport via vectoral Co-A coupling), encoded by WP_068264573.1 or WP_084422705.1.
- H2O + Tetradecenoyl-CoA (n-C14:1CoA) → Coenzyme A + H+ + Tetradecenoate (n-C14:1) in the cytosol. Fatty-acid-CoA thioesterase (tetradecenoate), no gene assigned.
- ATP [cytosol] + Coenzyme A [cytosol] + H+ [periplasm] + Hexadecanoate (n-C16:0) [periplasm] → AMP [cytosol] + H+ [cytosol] + Palmitoyl-CoA (n-C16:0CoA) [cytosol] + Diphosphate [cytosol]. Fatty-acid-CoA ligase (hexadecanoate transport via vectoral Co-A coupling), encoded by WP_068264573.1 or WP_084422705.1.
- H2O + Palmitoyl-CoA (n-C16:0CoA) → Coenzyme A + H+ + Hexadecanoate (n-C16:0) in the cytosol. Fatty-acid-CoA thioesterase (hexadecanoate) (EC 3.1.2.22), no gene assigned.
- ATP [cytosol] + Coenzyme A [cytosol] + H+ [periplasm] + Hexadecenoate (n-C16:1) [periplasm] → AMP [cytosol] + H+ [cytosol] + Hexadecenoyl-CoA (n-C16:1CoA) [cytosol] + Diphosphate [cytosol]. Fatty-acid-CoA ligase (hexadecenoate transport via vectoral Co-A coupling), encoded by WP_068264573.1 or WP_084422705.1.
- H2O + Hexadecenoyl-CoA (n-C16:1CoA) → Coenzyme A + H+ + Hexadecenoate (n-C16:1) in the cytosol. Fatty-acid-CoA thioesterase (hexadecenoate), no gene assigned.
- ATP [cytosol] + Coenzyme A [cytosol] + H+ [periplasm] + Octadecanoate (n-C18:0) [periplasm] → AMP [cytosol] + H+ [cytosol] + Diphosphate [cytosol] + Stearoyl-CoA (n-C18:0CoA) [cytosol]. Fatty-acid-CoA ligase (octadecanoate transport via vectoral Co-A coupling), encoded by WP_068264573.1 or WP_084422705.1.
- H2O + Stearoyl-CoA (n-C18:0CoA) → Coenzyme A + H+ + Octadecanoate (n-C18:0) in the cytosol. Fatty-acid-CoA thioesterase (octadecanoate) (EC 3.1.2.2), no gene assigned.
- ATP [cytosol] + Coenzyme A [cytosol] + H+ [periplasm] + Octadecenoate (n-C18:1) [periplasm] → AMP [cytosol] + H+ [cytosol] + Octadecenoyl-CoA (n-C18:1CoA) [cytosol] + Diphosphate [cytosol]. Fatty-acid-CoA ligase (octadecenoate transport via vectoral Co-A coupling), encoded by WP_068264573.1 or WP_084422705.1.
- H2O + Octadecenoyl-CoA (n-C18:1CoA) → Coenzyme A + H+ + Octadecenoate (n-C18:1) in the cytosol. Fatty-acid-CoA thioesterase (octadecenoate), no gene assigned.
- ATP [cytosol] + Coenzyme A [cytosol] + H+ [periplasm] + Hexanoate (n-C6:0) [periplasm] → AMP [cytosol] + H+ [cytosol] + Hexanoyl-CoA (n-C6:0CoA) [cytosol] + Diphosphate [cytosol]. Fatty-acid-CoA ligase (hexanoate transport via vectoral Co-A coupling), encoded by WP_068264573.1 or WP_084422705.1.
- Acetyl-CoA + D-Glucosamine 1-phosphate → N-Acetyl-D-glucosamine 1-phosphate + Coenzyme A + H+ in the cytosol. Glucosamine-1-phosphate N-acetyltransferase (EC 2.3.1.157), encoded by WP_068258726.1 or WP_068262014.1.
- N-Acetyl-D-glucosamine 1-phosphate + H+ + UTP → Diphosphate + UDP-N-acetyl-D-glucosamine in the cytosol. UDP-N-acetylglucosamine diphosphorylase (EC 2.7.7.23), encoded by WP_068258726.1 or WP_068262014.1.
- Phosphoenolpyruvate + UDP-N-acetyl-D-glucosamine → Phosphate + UDP-N-acetyl-3-O-(1-carboxyvinyl)-D-glucosamine in the cytosol. UDP-N-acetylglucosamine 1-carboxyvinyltransferase (EC 2.5.1.7), encoded by WP_068264099.1.
- H+ + Nicotinamide adenine dinucleotide phosphate - reduced + UDP-N-acetyl-3-O-(1-carboxyvinyl)-D-glucosamine → Nicotinamide adenine dinucleotide phosphate + UDP-N-acetylmuramate in the cytosol. UDP-N-acetylenolpyruvoylglucosamine reductase (EC 1.3.1.98), encoded by WP_068259679.1 or WP_068264101.1.
- L-Alanine + ATP + UDP-N-acetylmuramate → ADP + H+ + Phosphate + UDP-N-acetylmuramoyl-L-alanine in the cytosol. UDP-N-acetylmuramoyl-L-alanine synthetase (EC 6.3.2.8), no gene assigned.
- ATP + D-Glutamate + UDP-N-acetylmuramoyl-L-alanine → ADP + H+ + Phosphate + UDP-N-acetylmuramoyl-L-alanyl-D-glutamate in the cytosol. UDP-N-acetylmuramoyl-L-alanyl-D-glutamate synthetase (EC 6.3.2.9), no gene assigned.
- Meso-2,6-Diaminoheptanedioate + ATP + UDP-N-acetylmuramoyl-L-alanyl-D-glutamate → ADP + H+ + Phosphate + UDP-N-acetylmuramoyl-L-alanyl-D-gamma-glutamyl-meso-2,6-diaminopimelate in the cytosol. UDP-N-acetylmuramoyl-L-alanyl-D-glutamyl-meso-2,6-diaminopimelate synthetase (EC 6.3.2.13), encoded by WP_068259386.1.
- CTP + D-Glucose 1-phosphate + H+ ⇌ Diphosphate + CDP-glucose in the cytosol. Alpha-D-glucose cytidylyltransferase (EC 2.7.7.33), no gene assigned.
- CDP-glucose → H2O + CDP-4-dehydro-6-deoxy-D-glucose in the cytosol. CDP glucose 4 6 dehydratase (EC 4.2.1.45), no gene assigned.
- H+ + Nicotinamide adenine dinucleotide - reduced + CDP-4-dehydro-6-deoxy-D-glucose → H2O + Nicotinamide adenine dinucleotide + CDP-4-dehydro-3-6-dideoxy-D-glucose in the cytosol. CDP 4 dehydro 6 deoxyglucose reductase, no gene assigned.
- H+ + Nicotinamide adenine dinucleotide - reduced + CDP-4-dehydro-3-6-dideoxy-D-glucose → Nicotinamide adenine dinucleotide + CDP-abequose in the cytosol. CDP abequose synthase, no gene assigned.
- CDP-abequose + Undecaprenyl diphosphate galactose-rhamnose-mannose → CDP + H+ + Undecaprenyl diphosphate galactose-rhamnose-mannose-abequose in the cytosol. Abequosyl transferase, no gene assigned.
- Acetyl-CoA + Undecaprenyl diphosphate galactose-rhamnose-mannose-abequose → Coenzyme A + Undecaprenyl diphosphate galactose-rhamnose-mannose-abequose-acetyl in the cytosol. O-antigen Acetyl-Transferase, no gene assigned.
- DTTP + D-Glucose 1-phosphate + H+ → DTDPglucose + Diphosphate in the cytosol. Glucose-1-phosphate thymidylyltransferase (EC 2.7.7.24), encoded by WP_068260315.1 or WP_084422977.1.
- DTDPglucose → DTDP-4-dehydro-6-deoxy-D-glucose + H2O in the cytosol. DTDPglucose 4,6-dehydratase (EC 4.2.1.46), encoded by WP_068260312.1 or WP_068265882.1.
- DTDP-4-dehydro-6-deoxy-D-glucose → DTDP-4-dehydro-6-deoxy-L-mannose in the cytosol. DTDP-4-dehydrorhamnose 3,5-epimerase (EC 5.1.3.13), no gene assigned.
- DTDP-4-dehydro-6-deoxy-L-mannose + H+ + Nicotinamide adenine dinucleotide phosphate - reduced → DTDP-L-rhamnose + Nicotinamide adenine dinucleotide phosphate in the cytosol. DTDP-4-dehydrorhamnose reductase (EC 1.1.1.133), encoded by WP_068260732.1.
- DTDP-L-rhamnose + Undecaprenyl diphosphate galactose → DTDP + H+ + Undecaprenyl diphosphate galactose-rhamnose in the cytosol. Rhamnosyl transferase, no gene assigned.
- GDP-D-mannose + Undecaprenyl diphosphate galactose-rhamnose → GDP + H+ + Undecaprenyl diphosphate galactose-rhamnose-mannose in the cytosol. Mannosyl transferase, no gene assigned.
- D-Glucose 1-phosphate + H+ + UTP → Diphosphate + UDPglucose in the cytosol. UTP-glucose-1-phosphate uridylyltransferase (irreversible) (EC 2.7.7.9), encoded by WP_068266040.1 or WP_068266042.1.
- H2O + 2 Nicotinamide adenine dinucleotide + UDPglucose → 3 H+ + 2 Nicotinamide adenine dinucleotide - reduced + UDP-D-glucuronate in the cytosol. UDPglucose 6-dehydrogenase (EC 1.1.1.22), encoded by WP_068257921.1 or WP_068262917.1.
- D-Fructose 6-phosphate + L-Glutamine → D-Glucosamine 6-phosphate + L-Glutamate in the cytosol. Glutamine-fructose-6-phosphate transaminase (EC 2.6.1.16), encoded by WP_068266978.1.
- D-Glucosamine 1-phosphate ⇌ D-Glucosamine 6-phosphate in the cytosol. Phosphoglucosamine mutase (EC 5.4.2.10), encoded by WP_068258343.1.
- GDP + H+ + D-Mannose 1-phosphate → GDP-D-mannose + Phosphate in the cytosol. Mannose-1-phosphate guanylyltransferase (GDP) (EC 2.7.7.22), encoded by WP_068262769.1.
- H2O + 1D-myo-Inositol 1-phosphate → Myo-Inositol + Phosphate in the cytosol. Myo-inositol 1-phosphatase (EC 3.1.3.25), encoded by WP_068267095.1.
- H2O + Undecaprenyl diphosphate → H+ + Phosphate + Undecaprenyl phosphate in the cytosol. Undecaprenyl-diphosphatase, encoded by WP_068263784.1.
- 2 H+ + Undecaprenyl phosphate + UDPgalactose → UMP + Undecaprenyl diphosphate galactose in the cytosol. Undecaprenol-phosphate galactosephosphotransferase, no gene assigned.
- H2O + Undecaprenyl diphosphate → H+ + Phosphate + Undecaprenyl phosphate in the extracellular space. Undecaprenyl-diphosphatase (periplasm), encoded by WP_068263784.1.

Genes: WP_068262750.1, WP_068263513.1, WP_068265573.1, WP_068258256.1, WP_068263120.1, WP_068258254.1, WP_068263202.1, WP_084422942.1, WP_068264573.1, WP_084422293.1, WP_068259022.1, WP_068262290.1, WP_068262830.1, WP_084422705.1, WP_068258726.1, WP_068262014.1, WP_068260315.1, WP_084422977.1, WP_068266040.1, WP_068266042.1, WP_068266978.1, WP_068262769.1, WP_068267095.1, WP_068258343.1, WP_068260732.1, WP_068260312.1, WP_068265882.1, WP_068259386.1, WP_068264099.1, WP_068259679.1, WP_068264101.1, WP_068263784.1, WP_068257921.1, WP_068262917.1